Receptor: rho-5
Organism: Drosophila melanogaster
Protein name: Inactive rhomboid protein 1

Ligands in cell-cell communication lists:
Tace (ADAM 17-like protease): listed by FlyPhoneDB2; other; moderate rank; prediction